Malonyl-CoA biosynthesis in Oceanobacillus halophilus

Class: Lipid metabolism. Proteins placed by automatic annotation (unreviewed entries).

Sub-pathway: malonyl-CoA from acetyl-CoA
Step 1 of 1: biotin carboxylase (EC 6.3.4.14). Genes: accC (D8M06_02840, A0A495AE67)
  N(6)-biotinyl-L-lysyl-[protein] + hydrogencarbonate + ATP = N(6)-carboxybiotinyl-L-lysyl-[protein] + ADP + phosphate + H(+) [RHEA:13501]
Step 1 of 1: acetyl-CoA carboxytransferase (EC 2.1.3.15). Genes: accD (D8M06_16940, A0A494ZVK0), accA (D8M06_16945, A0A494ZXU3)
  N(6)-carboxybiotinyl-L-lysyl-[protein] + acetyl-CoA = N(6)-biotinyl-L-lysyl-[protein] + malonyl-CoA [RHEA:54728]
